One subsystem of Gut microbiome atlas model msp_0137, a genome-scale metabolic model of unclassified Prevotella (metagenomic species pangenome msp_0137): 4 reactions.
The model file names no subsystems; reactions are grouped by the subsystem or pathway that their identifiers have in BiGG, VMH, KEGG or MetaCyc, so a group may be only a fragment of its pathway.

reaction | equation | compartment | EC | gene rule | PMID
Taurocholate amidohydrolase | H2O + Taurocholate <-> Taurine + Cholate | cytosol | 3.5.1.24 | - | -
chenodeoxycholoyltaurine amidohydrolase | H2O + Taurochenodeoxycholate <-> Taurine + Chenodiol | cytosol | 3.5.1.24, 3.5.1.74 | - | -
Glycochenodeoxycholate amidohydrolase | H2O + Glycochenodeoxycholate <-> Glycine + Chenodiol | cytosol | 3.5.1.24 | - | -
Glycocholate amidohydrolase | H2O + Glycocholate <-> Glycine + Cholate | cytosol | 3.5.1.24 | - | -

Subsystem: Primary bile acid biosynthesis